A KEGG organism pathway
Organism: Streptococcus iners (Prokaryotes > Bacteria > Bacilli > Streptococcus)
Genes are placed on KEGG's reference pathway by orthology. The organism may not use every step.
Only part of this genome's gene assignments is listed here.

## Genes
- lacD (PW252_01590): tagatose 1,6-diphosphate aldolase [K01635; EC 4.1.2.40]
- lacD (PW252_04505): tagatose 1,6-diphosphate aldolase [K01635; EC 4.1.2.40]
- secA2 (PW252_05280): preprotein translocase subunit SecA [K03070; EC 7.4.2.8]
- secA (PW252_09345): preprotein translocase subunit SecA [K03070; EC 7.4.2.8]
- secE (PW252_10130): preprotein translocase subunit SecE [K03073]
- secG (PW252_08335): preprotein translocase subunit SecG [K03075]
- secY (PW252_00490): preprotein translocase subunit SecY [K03076]
- secY2 (PW252_05260): preprotein translocase subunit SecY [K03076]
- ffh (PW252_05940): signal recognition particle subunit SRP54 [K03106; EC 3.6.5.4]
- ftsY (PW252_07705): fused signal recognition particle receptor [K03110]
- yajC (PW252_10000): preprotein translocase subunit YajC [K03210]
- yidC (PW252_08960): membrane protein insertase YidC [K03217]
- PW252_10875: helix-turn-helix domain-containing protein [K20342]

The pathway described above: Quorum sensing - Streptococcus iners
KEGG pathway sins02024
Class: Cellular Processes > Cellular community - prokaryotes

Quorum sensing (QS) is a regulatory system that allows bacteria to share information about cell density and adjust gene expression accordingly. All QS bacteria produce and release chemical signal molecules called autoinducers (AIs) that increase in concentration as a function of cell density. The most commonly studied AIs belong to one of the following three categories: acylated homoserine lactones, also referred to as AI-1, used by Gram-negative bacteria; peptide signals, used by Gram-positive bacteria; and AI-2, used by both Gram-negative and Gram-positive bacteria. QS can be divided into at least 4 steps: production of AIs by the bacterial cell; release of AIs, either actively or passively, into the surrounding environment; recognition of AIs by specific receptors; and leading to changes in gene regulation once they exceed a threshold concentration. The processes controlled by QS include virulence, competence, conjugation, antibiotic production, motility, sporulation, and biofilm formation.
